Organism: Physcomitrium patens
Source: MapMan bin assignment (MapMan store resource 542)

Catalytic subunit REV3 (1):
pp3c2_33440v3.1

Processivity subunit REV7 (2):
pp3c4_6830v3.1, pp3c4_6840v3.1

MapMan bin: DNA damage response > DNA repair polymerase activities > DNA polymerase zeta heterodimer
Identifier: 14.2.6
Parent bin: DNA damage response > DNA repair polymerase activities
Child terms with annotated genes: DNA damage response > DNA repair polymerase activities > DNA polymerase zeta heterodimer > catalytic subunit REV3 (1); DNA damage response > DNA repair polymerase activities > DNA polymerase zeta heterodimer > processivity subunit REV7 (2)
